Mmp13
Organism: Mus musculus (translated from human by orthology)
Modification: phosphorylation
Evidence: text mining, prediction, high-throughput screens or automatic expansion of pathway diagrams; not curated as such by hand; the effect may be indirect
Protein name: Collagenase 3

Proteins and sites reported downstream:
- Eif4b: Ser422 [REACH; PMID 34566982]